Glycine biosynthesis in Liquorilactobacillus vini DSM 20605

Class: Amino-acid biosynthesis. Proteins placed by automatic annotation (unreviewed entries).

Sub-pathway: glycine from L-serine
Step 1 of 1: glycine hydroxymethyltransferase (EC 2.1.2.1). Genes: glyA (FD21_GL001726, A0A0R2CE55)
  (6R)-5,10-methylene-5,6,7,8-tetrahydrofolate + glycine + H2O = (6S)-5,6,7,8-tetrahydrofolate + L-serine [RHEA:15481]
